A KEGG organism pathway
Organism: Puccinia triticina (wheat leaf rust) (Eukaryotes > Fungi > Basidiomycetes > Pucciniomycetes)
The steps and any description are KEGG's general ones. This genome's genes are matched to them by orthology.

Reactions
L-Tyrosine => L-Tyrosyl-tRNA(Tyr). ATP + L-Tyrosine + tRNA(Tyr) <=> AMP + Diphosphate + L-Tyrosyl-tRNA(Tyr) (R02918, EC 6.1.1.1). Catalysed by tyrosyl-tRNA synthetase: PtA15_14A32, PtA15_1A321, PtA15_8A161.
L-Alanine => L-Alanyl-tRNA. ATP + L-Alanine + tRNA(Ala) <=> AMP + Diphosphate + L-Alanyl-tRNA (R03038, EC 6.1.1.7). Catalysed by alanyl-tRNA synthetase: PtA15_12A273.
L-Arginine => L-Arginyl-tRNA(Arg). ATP + L-Arginine + tRNA(Arg) <=> AMP + Diphosphate + L-Arginyl-tRNA(Arg) (R03646, EC 6.1.1.19). Catalysed by arginyl-tRNA synthetase: PtA15_5A187.
L-Asparagine => L-Asparaginyl-tRNA(Asn). ATP + L-Asparagine + tRNA(Asn) <=> AMP + Diphosphate + L-Asparaginyl-tRNA(Asn) (R03648, EC 6.1.1.22). Catalysed by asparaginyl-tRNA synthetase: PtA15_10A720, PtA15_5A222.
L-Asparaginyl-tRNA(Asn) => L-Aspartyl-tRNA(Asn). L-Asparaginyl-tRNA(Asn) + L-Glutamate + Orthophosphate + ADP <=> L-Aspartyl-tRNA(Asn) + L-Glutamine + ATP + H2O (R04212, EC 6.3.5.6). Catalysed by aspartyl-tRNA(Asn)/glutamyl-tRNA(Gln) amidotransferase subunit A: PtA15_6A310; aspartyl-tRNA(Asn)/glutamyl-tRNA(Gln) amidotransferase subunit B: PtA15_2A140.
L-Cysteine => L-Cysteinyl-tRNA(Cys). ATP + L-Cysteine + tRNA(Cys) <=> AMP + Diphosphate + L-Cysteinyl-tRNA(Cys) (R03650, EC 6.1.1.16). Catalysed by cysteinyl-tRNA synthetase: PtA15_17A26.
L-Glutamine => Glutaminyl-tRNA. ATP + L-Glutamine + tRNA(Gln) <=> AMP + Diphosphate + Glutaminyl-tRNA (R03652, EC 6.1.1.18). Catalysed by glutaminyl-tRNA synthetase: PtA15_18A317.
Glutaminyl-tRNA => L-Glutamyl-tRNA(Gln). Glutaminyl-tRNA + L-Glutamate + Orthophosphate + ADP <=> L-Glutamyl-tRNA(Gln) + L-Glutamine + ATP + H2O (R03905, EC 6.3.5.7). Catalysed by aspartyl-tRNA(Asn)/glutamyl-tRNA(Gln) amidotransferase subunit A: PtA15_6A310; aspartyl-tRNA(Asn)/glutamyl-tRNA(Gln) amidotransferase subunit B: PtA15_2A140.
Glycine => Glycyl-tRNA(Gly). ATP + Glycine + tRNA(Gly) <=> AMP + Diphosphate + Glycyl-tRNA(Gly) (R03654, EC 6.1.1.14). Catalysed by glycyl-tRNA synthetase: PtA15_11A124.
L-Histidine => L-Histidyl-tRNA(His). ATP + L-Histidine + tRNA(His) <=> AMP + Diphosphate + L-Histidyl-tRNA(His) (R03655, EC 6.1.1.21). Catalysed by histidyl-tRNA synthetase: PtA15_8A341.
L-Isoleucine => L-Isoleucyl-tRNA(Ile). ATP + L-Isoleucine + tRNA(Ile) <=> AMP + Diphosphate + L-Isoleucyl-tRNA(Ile) (R03656, EC 6.1.1.5). Catalysed by isoleucyl-tRNA synthetase: PtA15_2A664, PtA15_5A197, PtA15_6A897.
L-Leucine => L-Leucyl-tRNA. ATP + L-Leucine + tRNA(Leu) <=> AMP + Diphosphate + L-Leucyl-tRNA (R03657, EC 6.1.1.4). Catalysed by leucyl-tRNA synthetase: PtA15_15A122.
L-Lysine => L-Lysyl-tRNA. ATP + L-Lysine + tRNA(Lys) <=> AMP + Diphosphate + L-Lysyl-tRNA (R03658, EC 6.1.1.6). Catalysed by lysyl-tRNA synthetase, class II: PtA15_1A314.
L-Methionine => L-Methionyl-tRNA. ATP + L-Methionine + tRNA(Met) <=> AMP + Diphosphate + L-Methionyl-tRNA (R03659, EC 6.1.1.10). Catalysed by methionyl-tRNA synthetase: PtA15_18A119, PtA15_7A518.
L-Phenylalanine => L-Phenylalanyl-tRNA(Phe). ATP + L-Phenylalanine + tRNA(Phe) <=> AMP + Diphosphate + L-Phenylalanyl-tRNA(Phe) (R03660, EC 6.1.1.20). Catalysed by phenylalanyl-tRNA synthetase alpha chain: PtA15_16A350, PtA15_1A177; phenylalanyl-tRNA synthetase beta chain: PtA15_10A654.
L-Proline => L-Prolyl-tRNA(Pro). ATP + L-Proline + tRNA(Pro) <=> AMP + Diphosphate + L-Prolyl-tRNA(Pro) (R03661, EC 6.1.1.15). Catalysed by prolyl-tRNA synthetase: PtA15_17A188, PtA15_8A767.
L-Serine => L-Seryl-tRNA(Ser). ATP + L-Serine + tRNA(Ser) <=> AMP + Diphosphate + L-Seryl-tRNA(Ser) (R03662, EC 6.1.1.11). Catalysed by seryl-tRNA synthetase: PtA15_10A405.
L-Threonine => L-Threonyl-tRNA(Thr). ATP + L-Threonine + tRNA(Thr) <=> AMP + Diphosphate + L-Threonyl-tRNA(Thr) (R03663, EC 6.1.1.3). Catalysed by threonyl-tRNA synthetase: PtA15_18A142.
L-Tryptophan => L-Tryptophanyl-tRNA(Trp). ATP + L-Tryptophan + tRNA(Trp) <=> AMP + Diphosphate + L-Tryptophanyl-tRNA(Trp) (R03664, EC 6.1.1.2). Catalysed by tryptophanyl-tRNA synthetase: PtA15_5A521, PtA15_9A210.
L-Valine => L-Valyl-tRNA(Val). ATP + L-Valine + tRNA(Val) <=> AMP + Diphosphate + L-Valyl-tRNA(Val) (R03665, EC 6.1.1.9). Catalysed by valyl-tRNA synthetase: PtA15_4A878.
L-Aspartate => L-Aspartyl-tRNA(Asp). tRNA(Asp) + L-Aspartate + ATP <=> L-Aspartyl-tRNA(Asp) + Diphosphate + AMP (R05577, EC 6.1.1.12). Catalysed by aspartyl-tRNA synthetase: PtA15_16A167, PtA15_8A551.
L-Glutamate => L-Glutamyl-tRNA(Glu). tRNA(Glu) + L-Glutamate + ATP <=> L-Glutamyl-tRNA(Glu) + Diphosphate + AMP (R05578, EC 6.1.1.17). Catalysed by glutamyl-tRNA synthetase: PtA15_16A340, PtA15_16A346, PtA15_7A816.
L-Serine => L-Seryl-tRNA(Sec). ATP + L-Serine + tRNA(Sec) <=> AMP + Diphosphate + L-Seryl-tRNA(Sec) (R08218, EC 6.1.1.11). Catalysed by seryl-tRNA synthetase: PtA15_10A405.

Name of this pathway: Aminoacyl-tRNA biosynthesis - Puccinia triticina (wheat leaf rust)
KEGG pathway ptrc00970
Class: Genetic Information Processing > Translation
